AGORA2 Alistipes shahii ERR2221376: Vitamin B6 metabolism
Organism: Alistipes shahii ERR2221376
7 reactions and 7 genes.

reaction | equation | compartment | EC | gene rule | PMID
Erythrose 4-phosphate dehydrogenase | D-Erythrose 4-phosphate + Water + Nicotinamide adenine dinucleotide <-> 4-Phospho-D-erythronate + 2 proton + Nicotinamide adenine dinucleotide - reduced | cytosol | 1.2.1.72 | ERR2221376.contigs.RAST.CDS.70 | -
Erythronate 4-phosphate (4per) dehydrogenase | 4-Phospho-D-erythronate + Nicotinamide adenine dinucleotide <-> proton + Nicotinamide adenine dinucleotide - reduced + 2-Oxo-3-hydroxy-4-phosphobutanoate | cytosol | 1.1.1.290 | ERR2221376.contigs.RAST.CDS.775 | -
O-Phospho-4-hydroxy-L-threonine:2-oxoglutarate aminotransferase | L-glutamate + 2-Oxo-3-hydroxy-4-phosphobutanoate <-> 2-Oxoglutarate + O-Phospho-4-hydroxy-L-threonine | cytosol | 2.6.1.52 | ERR2221376.contigs.RAST.CDS.1239 | -
4-Hydroxy-L-threonine synthase | Water + O-Phospho-4-hydroxy-L-threonine -> 4-Hydroxy-L-threonine + hydrogenphosphate | cytosol | 4.2.3.1 | ERR2221376.contigs.RAST.CDS.1552 or ERR2221376.contigs.RAST.CDS.3462 | -
NAD-dependent threonine 4-phosphate dehydrogenase | Nicotinamide adenine dinucleotide + O-Phospho-4-hydroxy-L-threonine <-> 2-Amino-3-oxo-4-phosphonooxybutyrate + proton + Nicotinamide adenine dinucleotide - reduced | cytosol | 1.1.1.262 | ERR2221376.contigs.RAST.CDS.1467 | -
pyridoxine 5-phosphate synthase | 3-Amino-2-oxopropyl phosphate + 1-deoxy-D-xylulose 5-phosphate -> 2 Water + proton + Pyridoxine 5-phosphate + hydrogenphosphate | cytosol | 2.6.99.2 | ERR2221376.contigs.RAST.CDS.969 | -
Pyridoxine biosynthesis glutamine amidotransferase | Glyceraldehyde 3-phosphate + L-glutamine + D-ribulose 5-phosphate(2-) -> L-glutamate + 3 Water + proton + hydrogenphosphate + Pyridoxal 5-phosphate | cytosol | 2.4.2.- | - | -